Organism: Mus musculus (translated from human by orthology)
Evidence: text mining, prediction, high-throughput screens or automatic expansion of pathway diagrams; not curated as such by hand

Text-mined or predicted regulation:
- Ca2 (Carbonic anhydrase 2) acts on [this gene product] [REACH; PMID 11879191]
- Egf (Pro-epidermal growth factor) acts on [this gene product] [BEL-Large-Corpus; PMID 11792802]
- Prkacb (cAMP-dependent protein kinase catalytic subunit beta) acts on [this gene product] [NetworKIN; PMID 17570479]
- Rps6ka3 (Ribosomal protein S6 kinase alpha-3) acts on [this gene product] [NetworKIN; PMID 17570479]
- Ttk (Dual specificity protein kinase TTK) acts on [this gene product] [REACH; PMID 19120698]
- Cebpb (CCAAT/enhancer-binding protein beta) represses transcription of [this gene product] [GEREDB; PMID 16120603]
- Tp53 (Cellular tumor antigen p53) induces transcription of [this gene product] [ExTRI; PMID 23825360]
- Transcription factors without a cited paper, each regulates transcription of [this gene product]: Ctcf [ARACNe-GTEx, PAZAR, DoRothEA confidence D]; E2f1 [ENCODE-proximal, PAZAR, DoRothEA confidence D]; Egr1, Ets1, Fos, Foxa1, Gata3, Stat1, Tfap2c [PAZAR, DoRothEA confidence D]; Eomes, Nanog, Usf1, Usf2 [ReMap, DoRothEA confidence D]; Smad4 [ARACNe-GTEx, ReMap, DoRothEA confidence C]; Sp1 [RegNetwork, TRED, DoRothEA confidence D]; Spi1 [PAZAR, ReMap, DoRothEA confidence B]; Zfx [JASPAR, ReMap, DoRothEA confidence C]
- Phosphorylation at Thr8 by Mapk1 [NCI-PID; PMID 12193595, 9620846]; Calm1 [NCI-PID; PMID 12193595, 9620846]; Ctdsp1 [NCI-PID; PMID 17035229]; Ctdspl [NCI-PID; PMID 17035229]; Ctdsp2 [NCI-PID; PMID 17035229]; Gsk3b [KEA; PMID 17570479]; Mapk8 [KEA; PMID 17570479]
- Phosphorylation at Thr220 by Calm1 [NCI-PID; PMID 12193595, 9620846]; Cdk2 [KEA; PMID 17570479]; Gsk3b [KEA; PMID 17570479]; Mapk8 [KEA; PMID 17570479]
- Phosphorylation at Ser240 by Egf [BEL-Large-Corpus; PMID 11792802]; Ca2 [REACH; PMID 11879191]
- Phosphorylation at Ser245 by Calm1 [NCI-PID; PMID 12193595, 9620846]; Gsk3b [RLIMS-P; PMID 23077590]
- Phosphorylation at Ser250 by Calm1 [NCI-PID; PMID 12193595, 9620846]; Gsk3b [RLIMS-P; PMID 23077590]; Mapk8 [KEA; PMID 17570479]
- Phosphorylation at Ser255 by Calm1 [NCI-PID; PMID 12193595, 9620846]; Tgfb1 [RLIMS-P; PMID 23831640]
- Phosphorylation at Ser458 by Mapk3 [PhosphoNetworks]
- Phosphorylation at Ser464 by Prkacb [KEA; PMID 17570479]
- Phosphorylation at Ser465 by Fkbp1a [NCI-PID; PMID 10615055, 10777621, 11163210, 11278251, 11583628, 12034739, 12151385, 12356868, 12429842, 12717440, 15356634, 9215638, 9335507, 9346908, 9463378, 9679059, 9865696]; Pak4 [REACH, RLIMS-P, Sparser; PMID 23934187, 28007610, 28542136]; Tgfbr2 [BEL-Large-Corpus, REACH; PMID 15178549, 30093905]; Ppm1a [NCI-PID; PMID 16751101]; Tgfb1 [REACH; PMID 24075003]; Ttk [REACH; PMID 19120698]; Rps6ka3 [KEA; PMID 17570479]
- Phosphorylation at Ser467 by Fkbp1a [NCI-PID; PMID 10615055, 10777621, 11163210, 11278251, 11583628, 12034739, 12151385, 12356868, 12429842, 12717440, 15356634, 9215638, 9335507, 9346908, 9463378, 9679059, 9865696]; Ppm1a [NCI-PID; PMID 16751101]; Tgfbr2 [BEL-Large-Corpus; PMID 15178549]; Tgfb1 [REACH; PMID 24075003]; Ttk [REACH; PMID 19120698]

Target: Smad2
Identifier: Q62432
Protein name: SMAD family member 2